Regulon: Zpz_sc00425.1.g00340.1.sm.mkhc targets
Species: Zoysia pacifica
Database: PlantRegMap
Method: promoter motif matches that lie in conserved elements or pass the FunTFBS conservation filter

Targets with a functional binding site (FunTFBS) (11):
Zpz_sc00005.1.g00300.1.am.mk Zpz_sc00034.1.g00670.1.am.mk Zpz_sc00034.1.g00680.1.sm.mk Zpz_sc00142.1.g00390.1.am.mk Zpz_sc00208.1.g00210.1.sm.mkhc Zpz_sc00657.1.g00170.1.am.mk Zpz_sc01056.1.g00170.1.am.mk Zpz_sc01104.1.g00170.1.am.mk Zpz_sc01148.1.g00090.1.am.mkhc Zpz_sc02303.1.g00060.1.am.mk Zpz_sc02532.1.g00050.1.es.mkhc

Targets with a motif in a conserved element (88):
Zpz_sc03349.1.g00060.1.am.mkhc, Zpz_sc02664.1.g00090.1.sm.mk, Zpz_sc00152.1.g00170.1.sm.mk, Zpz_sc02407.1.g00120.1.am.mk, Zpz_sc02646.1.g00060.1.am.mk, Zpz_sc00312.1.g00040.1.am.mk, Zpz_sc00029.1.g00940.1.sm.mk, Zpz_sc01843.1.g00150.1.am.mk, Zpz_sc03539.1.g00050.1.am.mkhc, Zpz_sc00142.1.g00140.1.sm.mkhc, Zpz_sc01760.1.g00160.1.am.mk, Zpz_sc00482.1.g00150.1.am.mk, Zpz_sc00020.1.g01230.1.am.mk, Zpz_sc00046.1.g00930.1.sm.mkhc, Zpz_sc05140.1.g00030.1.am.mkhc, Zpz_sc00891.1.g00100.1.sm.mkhc, Zpz_sc00764.1.g00270.1.sm.mk, Zpz_sc00438.1.g00110.1.sm.mk, Zpz_sc00209.1.g00200.1.sm.mk, Zpz_sc01137.1.g00020.1.sm.mk, Zpz_sc00982.1.g00110.1.am.mk, Zpz_sc00003.1.g00530.1.am.mk, Zpz_sc03730.1.g00010.1.sm.mk, Zpz_sc01838.1.g00050.1.am.mk, Zpz_sc03380.1.g00050.1.am.mk,
Zpz_sc02325.1.g00080.1.sm.mk, Zpz_sc00889.1.g00040.1.am.mk, Zpz_sc01652.1.g00010.1.sm.mk, Zpz_sc01927.1.g00100.1.sm.mk, Zpz_sc00986.1.g00080.1.sm.mk, Zpz_sc02009.1.g00120.1.am.mk, Zpz_sc03594.1.g00020.1.sm.mkhc, Zpz_sc03418.1.g00040.1.sm.mk, Zpz_sc02804.1.g00070.1.am.mkhc, Zpz_sc00350.1.g00400.1.sm.mk, Zpz_sc00425.1.g00300.1.sm.mk, Zpz_sc00471.1.g00130.1.am.mkhc, Zpz_sc00242.1.g00490.1.sm.mk, Zpz_sc00725.1.g00220.1.am.mk, Zpz_sc02469.1.g00060.1.sm.mk, Zpz_sc00152.1.g00180.1.am.mk, Zpz_sc00409.1.g00010.1.am.mk, Zpz_sc03854.1.g00030.1.am.mk, Zpz_sc00026.1.g00470.1.am.mk, Zpz_sc00109.1.g00690.1.am.mk, Zpz_sc02412.1.g00040.1.am.mk, Zpz_sc04618.1.g00020.1.am.mk, Zpz_sc00077.1.g00870.1.sm.mkhc, Zpz_sc01978.1.g00120.1.sm.mkhc, Zpz_sc00661.1.g00370.1.sm.mk,
Zpz_sc00632.1.g00360.1.am.mk, Zpz_sc00103.1.g00730.1.am.mk, Zpz_sc00379.1.g00150.1.am.mk, Zpz_sc05081.1.g00040.1.am.mk, Zpz_sc04918.1.g00030.1.sm.mk, Zpz_sc00197.1.g00250.1.am.mk, Zpz_sc00091.1.g00670.1.am.mkhc, Zpz_sc00397.1.g00200.1.sm.mkhc, Zpz_sc00045.1.g00160.1.am.mk, Zpz_sc02407.1.g00110.1.am.mk, Zpz_sc00661.1.g00380.1.am.mkhc, Zpz_sc00236.1.g00430.1.am.mk, Zpz_sc00165.1.g00010.1.sm.mk, Zpz_sc00831.1.g00190.1.am.mkhc, Zpz_sc00158.1.g00510.1.sm.mk, Zpz_sc00140.1.g00420.1.am.mk, Zpz_sc00839.1.g00150.1.am.mk, Zpz_sc00003.1.g00430.1.sm.mk, Zpz_sc00817.1.g00100.1.sm.mkhc, Zpz_sc02688.1.g00130.1.am.mk, Zpz_sc00459.1.g00410.1.am.mk, Zpz_sc00060.1.g00670.1.am.mk, Zpz_sc00891.1.g00110.1.am.mk, Zpz_sc00385.1.g00370.1.es.mkhc, Zpz_sc00427.1.g00030.1.am.mk,
Zpz_sc00069.1.g00280.1.sm.mk, Zpz_sc03716.1.g00050.1.sm.mk, Zpz_sc00095.1.g00650.1.sm.mkhc, Zpz_sc00308.1.g00170.1.am.mk, Zpz_sc00091.1.g00770.1.sm.mk, Zpz_sc00232.1.g00300.1.sm.mk, Zpz_sc02627.1.g00080.1.sm.mk, Zpz_sc00188.1.g00220.1.sm.mkhc, Zpz_sc00527.1.g00430.1.am.mk, Zpz_sc02361.1.g00020.1.sm.mk, Zpz_sc01149.1.g00030.1.sm.mkhc, Zpz_sc02265.1.g00100.1.sm.mkhc, Zpz_sc00134.1.g00550.1.sm.mkhc
